# Polycomb repressive complex - Lingula anatina
KEGG pathway lak03083
Organism: Lingula anatina (Eukaryotes > Animals > other Protostomes > Brachiopoda)
Derived from the reference map by orthology, which does not show that the pathway is active here.
Class: Genetic Information Processing > Chromosome

[Genes]
  106181368: histone-lysine N-methyltransferase EZH2 [K11430; EC 2.1.1.356]
  106152321: polycomb protein eed [K11462]
  106164678: polycomb protein EED-like [K11462]
  106167361: polycomb protein suz12 [K11463]
  106168799: histone-binding protein RBBP7-like [K10752]
  106177283: histone-binding protein RBBP7 isoform X1 [K10752]
  106156835: polycomb protein Pcl [K11485]
  106174485: polycomb protein Pcl [K11485]
  106174836: zinc finger protein AEBP2 isoform X1 [K17452]
  106158286: protein Jumonji isoform X1 [K11478]
  106174265: ubiquitin carboxyl-terminal hydrolase BAP1 [K08588; EC 3.4.19.12]
  106180960: polycomb protein Asx isoform X1 [K11471]
  106156607: UDP-N-acetylglucosamine--peptide N-acetylglucosaminyltransferase 110 kDa subunit [K09667; EC 2.4.1.255]
  106180476: host cell factor 2 isoform X1 [K14966]
  106161829: transcriptional repressor protein YY1 isoform X1 [K09201]
  106162002: uncharacterized protein LOC106162002 [K23219]
  106165541: forkhead box protein K2 isoform X1 [K09404]
  106162687: E3 ubiquitin-protein ligase RING2 [K10695; EC 2.3.2.27]
  106157368: polycomb complex protein BMI-1-B-like [K11459]
  106157411: uncharacterized protein LOC106157411 isoform X1 [K11459]
  106171430: chromobox protein homolog 2 [K11451]
  106171402: chromobox protein homolog 8 [K11455]
  106175843: polyhomeotic-like protein 1 isoform X1 [K11456]
  106167047: polycomb protein Scm isoform X1 [K11465]
  106168143: ubiquitin-conjugating enzyme E2-17 kDa [K06689; EC 2.3.2.23]
  106168144: ubiquitin-conjugating enzyme E2-17 kDa-like [K06689; EC 2.3.2.23]
  106168145: ubiquitin-conjugating enzyme E2-17 kDa-like [K06689; EC 2.3.2.23]
  106153752: ubiquitin carboxyl-terminal hydrolase 16-like isoform X1 [K11844; EC 3.4.19.12]
  106166060: YY1-associated factor 2 [K11468]
  106171178: polycomb group RING finger protein 1 isoform X1 [K11487]
  106162160: lysine-specific demethylase 2B [K10276; EC 1.14.11.27]
  LOC106181029 (106181029): S-phase kinase-associated protein 1 [K03094]
  106157345: ubiquitin carboxyl-terminal hydrolase 7 [K11838; EC 3.4.19.12]
  106165751: polycomb group RING finger protein 3 [K11488]
  106174070: polycomb group RING finger protein 3-like [K11488]
  106180763: casein kinase II subunit beta isoform X1 [K03115]
  106178105: autism susceptibility gene 2 protein homolog isoform X1 [K23214]
  106173890: DDB1- and CUL4-associated factor 7 isoform X1 [K11805]
  106165350: testis-expressed protein 10 homolog isoform X1 [K14827]
  106170324: LOW QUALITY PROTEIN: CREB-binding protein [K04498; EC 2.3.1.48]
  106164971: polycomb group RING finger protein 6 [K11470]
  106156328: protein max [K04453]
  106176141: lethal(3)malignant brain tumor-like protein 4 isoform X1 [K24387]
  106154500: WD repeat-containing protein 5 [K14963]
  106160064: uncharacterized protein LOC106160064 [K06067; EC 3.5.1.98]
  106169904: probable histone deacetylase 1-B isoform X1 [K06067; EC 3.5.1.98]
